Organism: Natrialba taiwanensis DSM 12281. Proteins placed by automatic annotation (unreviewed entries).

Member: diphthine synthase (EC 2.1.1.98). Genes: dphB (C484_05145, M0AAT4)
  2-[(3S)-amino-3-carboxypropyl]-L-histidyl-[translation elongation factor 2] + 3 S-adenosyl-L-methionine = diphthine-[translation elongation factor 2] + 3 S-adenosyl-L-homocysteine + 3 H(+) [RHEA:36415]
Member: 2-(3-amino-3-carboxypropyl)histidine synthase (EC 2.5.1.108). Genes: C484_19257 (L9ZK03)
  L-histidyl-[translation elongation factor 2] + S-adenosyl-L-methionine = 2-[(3S)-amino-3-carboxypropyl]-L-histidyl-[translation elongation factor 2] + S-methyl-5'-thioadenosine + H(+) [RHEA:36783]

Pathway: peptidyl-diphthamide biosynthesis (protein modification) in Natrialba taiwanensis DSM 12281.
